TRNA-queuosine biosynthesis in Gottschalkia purinilytica

Class: tRNA modification. Proteins placed by automatic annotation (unreviewed entries).

Member: tRNA-guanosine(34) preQ1 transglycosylase (EC 2.4.2.29). Genes: tgt (CLPU_3c00090, A0A0L0WCP6)
  7-aminomethyl-7-carbaguanine + guanosine(34) in tRNA = 7-aminomethyl-7-carbaguanosine(34) in tRNA + guanine [RHEA:24104]
Member: S-adenosylmethionine:tRNA ribosyltransferase-isomerase (EC 2.4.99.17). Genes: queA (CLPU_3c00140, A0A0L0WCQ1)
  7-aminomethyl-7-carbaguanosine(34) in tRNA + S-adenosyl-L-methionine = epoxyqueuosine(34) in tRNA + adenine + L-methionine + 2 H(+) [RHEA:32155]
